Organism: Phyllobacterium phragmitis. Proteins placed by automatic annotation (unreviewed entries).

Sub-pathway: IMP from hypoxanthine
Step 1 of 1: hypoxanthine phosphoribosyltransferase (EC 2.4.2.8). Genes: hpt (C5748_24295, A0A2S9IKB6)
  IMP + diphosphate = hypoxanthine + 5-phospho-alpha-D-ribose 1-diphosphate [RHEA:17973]
  GMP + diphosphate = guanine + 5-phospho-alpha-D-ribose 1-diphosphate [RHEA:25424]

Pathway: IMP biosynthesis via salvage pathway (purine metabolism) in Phyllobacterium phragmitis.
